One subsystem of YL32 (AGStecher/OMM12-Resource), a genome-scale metabolic model of Enterocloster clostridioformis: 8 reactions and 1 gene.

reaction | equation | compartment | EC | gene rule | PMID
D-Alanine:2-oxoglutarate aminotransferase | 2-Oxoglutarate + D-Alanine ⇌ Pyruvate + D-Glutamate | cytosol | 2.6.1.21, 2.6.1.10 | QQQ99290_1 | -
D-Phenylalanine:2-oxoglutarate aminotransferase | 2-Oxoglutarate + D-Phenylalanine ⇌ D-Glutamate + Phenylpyruvate | cytosol | 2.6.1.21, 2.6.1.10 | QQQ99290_1 | -
D-Aspartate:2-oxoglutarate aminotransferase | D-Aspartate + 4-Hydroxy-2-oxoglutarate ⇌ Oxaloacetate + 4-Hydroxy-L-glutamate | cytosol | 2.6.1.21, 2.6.1.10 | QQQ99290_1 | -
D-Ornithine:2-oxoglutarate aminotransferase | D-Ornithine + 2-Oxo acid ⇌ H+ + 2-Oxo-5-aminovalerate + D-Amino acid | cytosol | 2.6.1.21, 2.6.1.10 | QQQ99290_1 | -
D-Arginine:2-oxoglutarate aminotransferase | 2-Oxo acid + D-Arginine ⇌ H+ + 2-Oxo-5-guanidinopentanoate + D-Amino acid | cytosol | 2.6.1.21, 2.6.1.10 | QQQ99290_1 | -
D-Lysine:2-oxocarboxylate aminotransferase | 2-Oxo acid + D-Lysine ⇌ H+ + D-Amino acid + 2-Oxo-6-aminocaproate | cytosol | 2.6.1.21, 2.6.1.10 | QQQ99290_1 | -
D-Lysine:2-oxoglutarate aminotransferase | 2-Oxoglutarate + D-Lysine ⇌ L-Glutamate + 2-Oxo-6-aminocaproate | cytosol | 2.6.1.21, 2.6.1.10 | QQQ99290_1 | -
D-Alanine:2-oxoglutarate aminotransferase | D-Alanine + Crosslinked peptideglycan ⇌ Murein | cytosol | 2.6.1.21, 2.6.1.10 | QQQ99290_1 | -

Subsystem: PWY-8448